AGORA2 Staphylococcus cohnii hu 01: Aminosugar metabolism
Organism: Staphylococcus cohnii hu 01
12 reactions and 20 genes.

1. Phosphoacetylglucosamine Mutase (ACGAMPM), EC 5.4.2.3
   N-acetyl-D-glucosamine 6-phosphate(2-) <=> N-Acetyl-D-glucosamine 1-phosphate  (cytosol)
   Genes: g.213837.CDS.2163
   MetaNetX MNXR95250

2. UDP-N-Acetylglucosamine Diphosphorylase (UAGDP), EC 2.7.7.23
   N-Acetyl-D-glucosamine 1-phosphate + H+ + UTP => Diphosphate + UDP-N-acetyl-alpha-D-glucosamine(2-)  (cytosol)
   Genes: (g.213837.CDS.4885 and g.213837.CDS.4885) or g.213837.CDS.491
   MetaNetX MNXR105033

3. UDP-N-acetylglucosamine 2-epimerase (UAG2E), EC 5.1.3.14
   UDP-N-acetyl-alpha-D-glucosamine(2-) <=> UDP-N-acetyl-D-mannosamine  (cytosol)
   Genes: g.213837.CDS.978
   MetaNetX MNXR55976

4. beta-1,4-N-acetylmannosaminyltransferase (UACMAMAT), EC 2.4.1.187
   UDP-N-acetyl-D-mannosamine + Undecaprenyl diphospho N-acetyl-glucosamine <=> N-Acetyl-beta-D-mannosaminyl-1,4-N-acetyl-D- glucosaminyldiphosphoundecaprenol + H+ + UDP  (cytosol)
   Genes: g.213837.CDS.1994 or g.213837.CDS.2597
   MetaNetX MNXR71097

5. UDP-N-acetyl-D-glucosamine 2-epimerase (Hydrolysis) (UAG2EMA), EC 3.2.1.183, 5.1.3.14, 5.1.3.7
   H2O + UDP-N-acetyl-alpha-D-glucosamine(2-) <=> N-acetyl-D-mannosamine + H+ + UDP  (cytosol)
   Genes: g.213837.CDS.978
   KEGG R00414; MetaNetX MNXR105025

6. N-Acetyl-D-Mannosamine Kinase (AMANK), EC 2.7.1.60
   N-acetyl-D-mannosamine + ATP => N-acetyl-D-mannosamine 6-phosphate(2-) + ADP + H+  (cytosol)
   Genes: g.213837.CDS.987
   Rhea 25256; KEGG R02705; MetaNetX MNXR95805

7. UDP-N-Acetylglucosamine 4-Epimerase (UAG4E), EC 5.1.3.7
   UDP-N-acetyl-alpha-D-glucosamine(2-) <=> UDP-N-acetyl-D-galactosamine(2-)  (cytosol)
   Genes: g.213837.CDS.3950 or g.213837.CDS.2720 or g.213837.CDS.1577 or g.213837.CDS.5129 or g.213837.CDS.3676
   MetaNetX MNXR55978

8. UDP-N-acetylglucosamine 1-carboxyvinyltransferase (EC 2.5.1.7) (UAGCVT_r)
   Phosphoenolpyruvate + UDP-N-acetyl-alpha-D-glucosamine(2-) <=> phosphate + UDP-N-acetyl-3-O-(1-carboxyvinyl)-D-glucosamine  (cytosol)
   Genes: g.213837.CDS.4968 or g.213837.CDS.4753
   MetaNetX MNXR55980

9. N-Acetylglucosamine-6-Phosphate Deacetylase (AGDC), EC 3.5.1.25
   N-acetyl-D-glucosamine 6-phosphate(2-) + H2O => Acetate + D-Glucosamine 6-phosphate  (cytosol)
   Genes: g.213837.CDS.2874
   Rhea 22939; KEGG R02059; MetaNetX MNXR95528

10. Glucosamine-6-Phosphate Deaminase (G6PDA), EC 3.5.99.6
   D-Glucosamine 6-phosphate + H2O => D-Fructose 6-phosphate + Ammonium  (cytosol)
   Genes: g.213837.CDS.2301
   Rhea 12175; KEGG R00765; MetaNetX MNXR99905

11. Glutamine-Fructose-6-Phosphate Transaminase (GF6PTA), EC 2.6.1.16
   D-Fructose 6-phosphate + L-glutamine => D-Glucosamine 6-phosphate + L-glutamate  (cytosol)
   Genes: g.213837.CDS.5478
   MetaNetX MNXR100107

12. CDPglucose 4,6-hydro-lyase (CDPGHL), EC 4.2.1.45
   CDPglucose => CDP-4-dehydro-6-deoxy-D-glucose + H2O  (cytosol)
   Genes: (g.213837.CDS.2686 or g.213837.CDS.3100) or g.213837.CDS.2572
   MetaNetX MNXR15051